# Coenzyme metabolism > iron-sulfur cluster assembly machinery > plastidial SUF system > assembly phase > SUF-BCD scaffold complex

Organism: Spirodela polyrhiza
Source: MapMan bin assignment (MapMan store resource 545)

Coenzyme metabolism > iron-sulfur cluster assembly machinery > plastidial SUF system > assembly phase > SUF-BCD scaffold complex > component SUF-B (1):
spipo7g0018400

Coenzyme metabolism > iron-sulfur cluster assembly machinery > plastidial SUF system > assembly phase > SUF-BCD scaffold complex > component SUF-C (1):
spipo3g0007700

Coenzyme metabolism > iron-sulfur cluster assembly machinery > plastidial SUF system > assembly phase > SUF-BCD scaffold complex > component SUF-D (1):
spipo1g0039000

Identifier: 7.11.1.1.1
Parent bin: Coenzyme metabolism > iron-sulfur cluster assembly machinery > plastidial SUF system > assembly phase
Child terms with annotated genes: Coenzyme metabolism > iron-sulfur cluster assembly machinery > plastidial SUF system > assembly phase > SUF-BCD scaffold complex > component SUF-B (1); Coenzyme metabolism > iron-sulfur cluster assembly machinery > plastidial SUF system > assembly phase > SUF-BCD scaffold complex > component SUF-C (1); Coenzyme metabolism > iron-sulfur cluster assembly machinery > plastidial SUF system > assembly phase > SUF-BCD scaffold complex > component SUF-D (1)
